Lysine biosynthesis in Candidatus Ishikawaella capsulata Mpkobe
Subsystem of KBase model GCF_000828515.1, a genome-scale metabolic model of Candidatus Ishikawaella capsulata Mpkobe. It holds 8 reactions and 5 genes.
The model file names no subsystems; reactions are grouped by the subsystem or pathway that their identifiers have in BiGG, VMH, KEGG or MetaCyc, so a group may be only a fragment of its pathway.

1. rxn03012, EC 3.5.99.-
   L-2-Amino-6-oxopimelate -> H2O + H+ + tetrahydrodipicolinate  (cytosol)
   KEGG R04336

2. Succinyl-CoA:2,3,4,5-tetrahydropyridine-2,6-dicarboxylate N-succinyltransferase, EC 2.3.1.117
   CoA + N-Succinyl-L-2-amino-6-oxopimelate -> H2O + Succinyl-CoA + tetrahydrodipicolinate  (cytosol)
   Genes: ICMP_RS01025
   KEGG R04365

3. N-Succinyl-LL-2,6-diaminoheptanedioate amidohydrolase, EC 3.5.1.18
   H2O + N-Succinyl-L-2,6-diaminopimelate <-> Succinate + LL-2,6-Diaminopimelate  (cytosol)
   Genes: ICMP_RS00400
   KEGG R02734

4. LL-2,6-Diaminoheptanedioate 2-epimerase, EC 5.1.1.7
   LL-2,6-Diaminopimelate <-> meso-2,6-Diaminopimelate  (cytosol)
   Genes: ICMP_RS03110
   KEGG R02735

5. UDP-N-acetylmuramoyl-L-alanyl-D-glutamate:(L)-meso-2,6-diaminoheptanedioate gamma-ligase (ADP-forming), EC 6.3.2.13
   ATP + meso-2,6-Diaminopimelate + UDP-N-acetylmuramoyl-L-alanyl-D-glutamate -> ADP + Phosphate + H+ + UDP-N-acetylmuramoyl-L-alanyl-D-gamma-glutamyl-meso-2-6-diaminopimelate  (cytosol)
   Genes: ICMP_RS01995
   KEGG R02788

6. UDP-N-acetylmuramoyl-L-alanyl-D-glutamyl-meso-2,6-diaminoheptanedioate:D-alanyl-D-alanine ligase(ADP-forming), EC 6.3.2.10, 6.3.2.15
   ATP + Ala-Ala + UDP-N-acetylmuramoyl-L-alanyl-D-gamma-glutamyl-meso-2-6-diaminopimelate -> ADP + Phosphate + H+ + UDP-N-acetylmuramoyl-L-alanyl-D-glutamyl-6-carboxy-L-lysyl-D-alanyl- D-alanine  (cytosol)
   KEGG R04617

7. meso-2,6-diaminoheptanedioate carboxy-lyase (L-lysine-forming), EC 4.1.1.20
   H+ + meso-2,6-Diaminopimelate -> CO2 + L-Lysine  (cytosol)
   Genes: ICMP_RS00735
   KEGG R00451

8. 2,3,4,5-Tetrahydrodipicolinate:NADP+ oxidoreductase, EC 1.3.1.26
   NADPH + H+ + Dihydrodipicolinate -> NADP + tetrahydrodipicolinate  (cytosol)
   KEGG R04199

Genes: ICMP_RS03110, ICMP_RS01995, ICMP_RS00735, ICMP_RS01025, ICMP_RS00400